Organism: Actinidia chinensis
Source: MapMan bin assignment (PLAZA 5.0)

Genes assigned to this bin (5):
Actinidia00635, Actinidia21867, Actinidia25993, Actinidia31138, Actinidia38792

MapMan bin: Cellular respiration > oxidative phosphorylation > ATP synthase complex > peripheral MF1 subcomplex > subunit epsilon
Identifier: 2.4.6.2.6
Parent bin: Cellular respiration > oxidative phosphorylation > ATP synthase complex > peripheral MF1 subcomplex
